Purine salvage in Candidatus Nitricoxidivorans perseverans

Genome GCA_030246985.1 (Betaproteobacteria); 2 of 5 orthologous groups present.

- XapA, Purine nucleoside phosphorylase (COG0005; EC 2.4.2.1): OHM77_02580 (WIM06200.1, 247 aa)
- HptA, Hypoxanthine-guanine phosphoribosyltransferase (COG0634; EC 2.4.2.8): OHM77_01785 (WIM06049.1, 181 aa)
Not found in this genome: DeoD (COG0813), Apt (COG0503), Hpt1 (COG2236)
